One subsystem of AGORA2 Blastococcus massiliensis AP3, a genome-scale metabolic model of Blastococcus massiliensis AP3, version 2.01: 9 reactions and 11 genes.

1. Glycine oxidase, EC 1.4.3.19
   Glycine + O2 => Hydrogen peroxide + Iminoglycine  (cytosol)
   Genes: g.208017.CDS.2214
   MetaNetX MNXR94114

2. GLYO1
   Glycine + H2O + O2 => glyoxylate + Hydrogen peroxide + Ammonium  (cytosol)
   Genes: g.208017.CDS.2214

3. hydroxyethylthiazole kinase, EC 2.7.1.50
   4-Methyl-5-(2-hydroxyethyl)-thiazole + ATP => 4-Methyl-5-(2-phosphoethyl)-thiazole + ADP + H+  (cytosol)
   Genes: g.208017.CDS.2412
   MetaNetX MNXR2946

4. thiamine-phosphate diphosphorylase, EC 2.5.1.3
   2-Methyl-4-amino-5-hydroxymethylpyrimidine diphosphate + 4-Methyl-5-(2-phosphoethyl)-thiazole + H+ => Diphosphate + Thiamin monophosphate  (cytosol)
   Genes: g.208017.CDS.2949 or g.208017.CDS.2066
   MetaNetX MNXR55960

5. thiamine-phosphate kinase, EC 2.7.4.16
   ATP + Thiamin monophosphate => ADP + Thiamine diphosphate  (cytosol)
   Genes: g.208017.CDS.1262

6. hydroxymethylpyrimidine kinase (ATP), EC 2.7.1.49
   4-Amino-5-hydroxymethyl-2-methylpyrimidine + ATP => 4-Amino-2-methyl-5-phosphomethylpyrimidine + ADP + H+  (cytosol)
   Genes: g.208017.CDS.2897
   MetaNetX MNXR2985

7. phosphomethylpyrimidine kinase, EC 2.7.4.7
   4-Amino-2-methyl-5-phosphomethylpyrimidine + ATP => 2-Methyl-4-amino-5-hydroxymethylpyrimidine diphosphate + ADP  (cytosol)
   Genes: g.208017.CDS.2897
   MetaNetX MNXR69768

8. thiazole phosphate synthesis
   ATP + L-cysteine + 1-deoxy-D-xylulose 5-phosphate + L-tyrosine => 4-Hydroxy-benzyl alcohol + 4-Methyl-5-(2-phosphoethyl)-thiazole + L-alanine + AMP + CO2 + H2O + H+ + Diphosphate  (cytosol)
   Genes: unknown gene and g.208017.CDS.2936 and (g.208017.CDS.1162 or g.208017.CDS.1596 or g.208017.CDS.1577) and unknown genes and g.208017.CDS.1148
   MetaNetX MNXR69971

9. thiamine kinase, EC 2.7.1.89
   ATP + Thiamin => ADP + H+ + Thiamin monophosphate  (cytosol)

Genes: g.208017.CDS.2214, g.208017.CDS.2412, g.208017.CDS.2897, g.208017.CDS.2936, g.208017.CDS.1162, g.208017.CDS.1596, g.208017.CDS.1577, g.208017.CDS.1148, g.208017.CDS.1262, g.208017.CDS.2949, g.208017.CDS.2066

Subsystem: Thiamine metabolism